MapMan bin: Multi-process regulation > calcium-dependent signalling > SnRK2-interacting calcium sensor activities > SCS-clade calcium sensor
Species: Glycine max
Database: MapMan bin assignment (PLAZA 5.0)
Identifier: 27.7.3.1
Parent bin: Multi-process regulation > calcium-dependent signalling > SnRK2-interacting calcium sensor activities

Genes assigned to this bin (4):
- LOC100820516 (uncharacterized LOC100820516)
- LOC100787083 (uncharacterized LOC100787083)
- LOC100808079 (uncharacterized LOC100808079)
- LOC100794455 (uncharacterized LOC100794455)
